Organism: Oceanimonas GK1, genome GCF_000243075.1 (Gammaproteobacteria); 3 of 15 orthologous groups of one pathway present.

- NuoL, Membrane H+-translocase/NADH:ubiquinone oxidoreductase subunit 5 (chain L)/Multisubunit Na+/H+ antiporter, MnhA subunit (COG1009; EC 7.1.1.2): GU3_RS02570 (WP_014290996.1, 765 aa)
  a ubiquinone + NADH + 5 H(+)(in) = a ubiquinol + NAD(+) + 4 H(+)(out)
- NuoF, NADH:ubiquinone oxidoreductase, NADH-binding 51 kD subunit (chain F) (COG1894; EC 7.1.1.2): GU3_RS08075 (WP_014292037.1, 517 aa)
  a ubiquinone + NADH + 5 H(+)(in) = a ubiquinol + NAD(+) + 4 H(+)(out)
- NuoE, NADH:ubiquinone oxidoreductase 24 kD subunit (chain E) (COG1905; EC 7.1.1.2): GU3_RS08070 (WP_014292036.1, 163 aa)
  a ubiquinone + NADH + 5 H(+)(in) = a ubiquinol + NAD(+) + 4 H(+)(out)
Not found in this genome: NuoB (COG0377), NuoD (COG0649), NuoK (COG0713), NuoA (COG0838), NuoJ (COG0839), NuoC (COG0852), NuoH (COG1005), NuoN (COG1007), NuoM (COG1008), NuoG (COG1034), NuoI (COG1143), NDUFA12 (COG3761)

Pathway or system: NADH dehydrogenase.
